Purine nucleoside salvage in Thermoanaerobacter wiegelii Rt8.B1

Class: Purine metabolism. Proteins placed by automatic annotation (unreviewed entries).

Member: purine-nucleoside phosphorylase (EC 2.4.2.1). Genes: Thewi_1527 (G2MT50)
  a purine D-ribonucleoside + phosphate = a purine nucleobase + alpha-D-ribose 1-phosphate [RHEA:19805]
